Organism: Mariprofundus erugo. Proteins placed by automatic annotation (unreviewed entries).

Sub-pathway: formate from pyruvate
Step 1 of 1: formate C-acetyltransferase (EC 2.3.1.54). Genes: pflB (FEF65_06905, A0A5R9GMN4)
  formate + acetyl-CoA = pyruvate + CoA [RHEA:11844]

Pathway: pyruvate fermentation (fermentation) in Mariprofundus erugo.
